# Chromatin organisation > chromatin structure > DNA bridging

Organism: Carica papaya
Source: MapMan bin assignment (PLAZA 5.0)

Chromatin organisation > chromatin structure > DNA bridging > linker histone (H1) (4):
Cpa.g.sc1244.4, Cpa.g.sc6.227, Cpa.g.sc52.146, Cpa.g.sc151.48

Identifier: 12.1.2
Parent bin: Chromatin organisation > chromatin structure
Child terms with annotated genes: Chromatin organisation > chromatin structure > DNA bridging > linker histone (H1) (4)
